KBase model GCF_000021805.1: Histidine metabolism
Organism: Rippkaea orientalis PCC 8801
10 reactions and 13 genes.
The model file names no subsystems; reactions are grouped by the subsystem or pathway that their identifiers have in BiGG, VMH, KEGG or MetaCyc, so a group may be only a fragment of its pathway.

1. 5-Amino-2-oxopentanoate:2-oxoglutarate aminotransferase (rxn02320_c0), EC 2.6.1.9
   2-Oxoglutarate + L-histidinol-phosphate <=> L-Glutamate + imidazole acetol-phosphate  (cytosol)
   Genes: PCC8801_RS07160

2. 1-(5-phospho-D-ribosyl)-ATP:diphosphate phospho-alpha-D-ribosyl-transferase (rxn00789_c0), EC 2.4.2.17
   ATP + PRPP => PPi + H+ + Phosphoribosyl-ATP  (cytosol)
   Genes: PCC8801_RS16335 or PCC8801_RS06595

3. Phosphoribosyl-ATP pyrophosphohydrolase (rxn02834_c0), EC 3.6.1.31
   H2O + Phosphoribosyl-ATP => PPi + 2 H+ + Phosphoribosyl-AMP  (cytosol)
   Genes: PCC8801_RS13185

4. 1-(5-phospho-D-ribosyl)-AMP 1,6-hydrolase (rxn02835_c0), EC 3.5.4.19
   H2O + Phosphoribosyl-AMP <=> phosphoribosylformiminoaicar-phosphate  (cytosol)
   Genes: PCC8801_RS13185

5. N-(5'-Phospho-D-ribosylformimino)-5-amino-1- (5''-phospho-D-ribosyl)-4-imidazolecarboxamide ketol-isomerase (rxn03175_c0), EC 5.3.1.16
   H+ + phosphoribosylformiminoaicar-phosphate <=> phosphoribulosylformimino-AICAR-phosphate  (cytosol)
   Genes: PCC8801_RS01635

6. Imidazole-glycerol-3-phosphate synthase (rxn03135_c0), EC 2.4.2.-, 4.1.3.-, 4.3.2.10
   L-Glutamine + phosphoribulosylformimino-AICAR-phosphate => L-Glutamate + 2 H+ + D-erythro-imidazol-glycerol-phosphate + AICAR  (cytosol)
   Genes: PCC8801_RS07300 and PCC8801_RS03370

7. D-erythro-1-(Imidazol-4-yl)glycerol 3-phosphate hydro-lyase (rxn02473_c0), EC 4.2.1.19
   D-erythro-imidazol-glycerol-phosphate => H2O + imidazole acetol-phosphate  (cytosol)
   Genes: PCC8801_RS00460

8. L-Histidinol-phosphate phosphohydrolase (rxn02160_c0), EC 3.1.3.15
   H2O + L-histidinol-phosphate => Phosphate + L-Histidinol  (cytosol)
   Genes: PCC8801_RS02850 and PCC8801_RS12170 and PCC8801_RS19510

9. L-Histidinol:NAD+ oxidoreductase (rxn02159_c0), EC 1.1.1.23
   NAD + L-Histidinol <=> NADH + H+ + L-Histidinal  (cytosol)
   Genes: PCC8801_RS01015 and PCC8801_RS12960

10. L-Histidinal:NAD+ oxidoreductase (rxn00863_c0), EC 1.1.1.23
   H2O + NAD + L-Histidinal => NADH + 2 H+ + L-Histidine  (cytosol)
   Genes: PCC8801_RS01015 and PCC8801_RS12960